FMN biosynthesis in Sinobaca qinghaiensis

Class: Cofactor biosynthesis. Proteins placed by automatic annotation (unreviewed entries).

Sub-pathway: FMN from riboflavin (ATP route)
Step 1 of 1: riboflavin kinase (EC 2.7.1.26); FAD synthase (EC 2.7.7.2). Genes: ATL39_1031 (A0A419V5R7)
  riboflavin + ATP = FMN + ADP + H(+) [RHEA:14357]
  FMN + ATP + H(+) = FAD + diphosphate [RHEA:17237]
